L-serine biosynthesis in Brachybacterium paraconglomeratum

Class: Amino-acid biosynthesis. Proteins placed by automatic annotation (unreviewed entries).

Sub-pathway: L-serine from 3-phospho-D-glycerate
Step 1 of 3: phosphoglycerate dehydrogenase (EC 1.1.1.95); 2-oxoglutarate reductase (EC 1.1.1.399). Genes: DS079_14505 (A0A3R8X4I4)
  (2R)-3-phosphoglycerate + NAD(+) = 3-phosphooxypyruvate + NADH + H(+) [RHEA:12641]
  (R)-2-hydroxyglutarate + NAD(+) = 2-oxoglutarate + NADH + H(+) [RHEA:49612]
Step 2 of 3: phosphoserine transaminase (EC 2.6.1.52). Genes: DS079_00015 (A0A426SNZ6)
  O-phospho-L-serine + 2-oxoglutarate = 3-phosphooxypyruvate + L-glutamate [RHEA:14329]
  4-(phosphooxy)-L-threonine + 2-oxoglutarate = (R)-3-hydroxy-2-oxo-4-phosphooxybutanoate + L-glutamate [RHEA:16573]
Step 3 of 3: phosphoserine phosphatase (EC 3.1.3.3). Genes: serB (DS079_05595, A0A3R8QWY1)
  O-phospho-L-serine + H2O = L-serine + phosphate [RHEA:21208]
  O-phospho-D-serine + H2O = D-serine + phosphate [RHEA:24873]
